A KEGG organism pathway
Organism: Pseudomonas taiwanensis (Prokaryotes > Bacteria > other Gammaproteobacteria > Pseudomonas)
Derived from the reference map by orthology, which does not show that the pathway is active here.

Reactions
* Homogentisate => 4-Maleylacetoacetate. Homogentisate + Oxygen <=> 4-Maleylacetoacetate (R02519, EC 1.13.11.5). Catalysed by homogentisate 1,2-dioxygenase: ICN73_10730.
* 4-Maleylacetoacetate <=> 4-Fumarylacetoacetate (R03181, EC 5.2.1.2). Catalysed by maleylacetoacetate isomerase: maiA (ICN73_10740).
* 4-Fumarylacetoacetate => Fumarate + Acetoacetate. Acetoacetate + Fumarate <=> 4-Fumarylacetoacetate + H2O (R01364, EC 3.7.1.2). Catalysed by fumarylacetoacetase: fahA (ICN73_10735).
* Acrylonitrile => Acrylamide. Acrylamide <=> Acrylonitrile + H2O (R05379, EC 4.2.1.84). Catalysed by nitrile hydratase subunit alpha: nthA (ICN73_20690); nitrile hydratase subunit beta: nthB (ICN73_20695).
* Acrylamide => Acrylic acid. Acrylic acid + Ammonia <=> Acrylamide + H2O (R05551, EC 3.5.1.4). Catalysed by amidase: ICN73_17785, ICN73_20100, ICN73_20685, ICN73_20840.
* Phenylacetaldehyde => Phenylacetic acid. Phenylacetaldehyde + NAD+ + H2O <=> Phenylacetic acid + NADH + H+ (R02536, EC 1.2.1.39). Catalysed by phenylacetaldehyde dehydrogenase: ICN73_18620.
* Phenylacetonitrile => 2-Phenylacetamide. Phenylacetonitrile + H2O <=> 2-Phenylacetamide (R07854, EC 4.2.1.84). Catalysed by nitrile hydratase subunit alpha: nthA; nitrile hydratase subunit beta: nthB.
* 2-Phenylacetamide => Phenylacetic acid. 2-Phenylacetamide + H2O <=> Phenylacetic acid + Ammonia (R02540, EC 3.5.1.4). Catalysed by amidase: ICN73_17785, ICN73_20100, ICN73_20685, ICN73_20840.

This pathway is Styrene degradation - Pseudomonas taiwanensis.
KEGG pathway ptai00643
Class: Metabolism > Xenobiotics biodegradation and metabolism
